# Sphingolipid metabolism - Cyanobacterium aponinum
KEGG pathway can00600
Organism: Cyanobacterium aponinum (Prokaryotes > Bacteria > Cyanobacteriota > Cyanobacterium)
The steps and any description are KEGG's general ones. This genome's genes are matched to them by orthology.
Class: Metabolism > Lipid metabolism

Reactions:
- Glucosylceramide => N-Acylsphingosine. Glucosylceramide + H2O <=> D-Glucose + N-Acylsphingosine (R01498, EC 3.2.1.45). Catalysed by non-lysosomal glucosylceramidase: Cyan10605_1813.
- D-Glucosylsphingosine => Sphingosine. D-Glucosylsphingosine + H2O <=> D-Glucose + Sphingosine (R13178, EC 3.2.1.45). Catalysed by non-lysosomal glucosylceramidase: Cyan10605_1813.
